Citric Acid Cycle in Deinococcus frigens DSM 12807
Subsystem of EMBL GEMs Deinococcus frigens DSM 12807, a genome-scale metabolic model of Deinococcus frigens DSM 12807. It holds 13 reactions and 21 genes.
The model file names no subsystems; reactions are grouped by the subsystem or pathway that their identifiers have in BiGG, VMH, KEGG or MetaCyc, so a group may be only a fragment of its pathway.

reaction | equation | compartment | EC | gene rule | PMID
Oxoglutarate dehydrogenase (dihydrolipoamide S-succinyltransferase) | Coenzyme A + S Succinyldihydrolipoamide → Succinyl-CoA + Dihydrolipoamide | cytosol | 2.3.1.61 | WP_029474930.1 or WP_029477209.1 | -
Succinyl-CoA synthetase (ADP-forming) | ATP + Coenzyme A + Succinate ⇌ ADP + Phosphate + Succinyl-CoA | cytosol | 6.2.1.5 | WP_029476836.1 and WP_029476837.1 | -
Fumarate reductase | Fumarate + Menaquinol 8 → Menaquinone 8 + Succinate | cytosol | - | WP_029478277.1 and WP_029478278.1 and WP_029478279.1 and WP_029478280.1 | -
Fumarate reductase | 2-Demethylmenaquinol 8 + Fumarate → 2-Demethylmenaquinone 8 + Succinate | cytosol | 1.3.99.1 | WP_029478277.1 and WP_029478278.1 and WP_029478279.1 and WP_029478280.1 | -
Fumarase | Fumarate + H2O ⇌ L-Malate | cytosol | 4.2.1.2 | WP_029479615.1 | -
Malate dehydrogenase | L-Malate + Nicotinamide adenine dinucleotide ⇌ H+ + Nicotinamide adenine dinucleotide - reduced + Oxaloacetate | cytosol | 1.1.1.37 | WP_029475990.1 or WP_029478741.1 or WP_051668825.1 | -
Citrate synthase | Acetyl-CoA + H2O + Oxaloacetate → Citrate + Coenzyme A + H+ | cytosol | 2.3.3.3 | WP_029477341.1 or WP_029477527.1 | -
Aconitase | Citrate ⇌ Isocitrate | cytosol | 4.2.1.3 | WP_029478482.1 or (WP_029478225.1 and WP_029478268.1) | -
Aconitase (half-reaction B, Isocitrate hydro-lyase) | Cis-Aconitate + H2O ⇌ Isocitrate | cytosol | 4.2.1.3 | WP_029478482.1 | -
Isocitrate dehydrogenase (NADP) | Isocitrate + Nicotinamide adenine dinucleotide phosphate ⇌ 2-Oxoglutarate + CO2 + Nicotinamide adenine dinucleotide phosphate - reduced | cytosol | 1.1.1.42 | WP_029479284.1 | -
2-Oxogluterate dehydrogenase | 2-Oxoglutarate + Coenzyme A + Nicotinamide adenine dinucleotide → CO2 + Nicotinamide adenine dinucleotide - reduced + Succinyl-CoA | cytosol | 2.3.1.61 | (WP_029474930.1 and WP_029476261.1 and WP_034417915.1) or (WP_029474930.1 and WP_029477604.1 and WP_034417915.1) | -
Aconitase (half-reaction A, Citrate hydro-lyase) | Citrate ⇌ Cis-Aconitate + H2O | cytosol | 4.2.1.3 | WP_029478482.1 | -
Succinate dehydrogenase | Flavin adenine dinucleotide reduced + Fumarate → Flavin adenine dinucleotide oxidized + Succinate | cytosol | 1.3.5.1 | WP_029478277.1 and WP_029478278.1 and WP_029478279.1 and WP_029478280.1 | -